# Fatty acid biosynthesis - Clostridium drakei
KEGG pathway cdrk00061
Organism: Clostridium drakei (Prokaryotes > Bacteria > Clostridia > Clostridium)
Genes are placed on KEGG's reference pathway by orthology. The organism may not use every step.
Class: Metabolism > Lipid metabolism

Fatty acid biosynthesis, elongation (module M00083, complete in this genome)
1. Acetyl-[acyl-carrier protein] + Malonyl-[acyl-carrier protein] => Acetoacetyl-[acp]. Acetyl-[acyl-carrier protein] + Malonyl-[acyl-carrier protein] <=> Acetoacetyl-[acp] + CO2 + Acyl-carrier protein (R04355, EC 2.3.1.179). Catalysed by 3-oxoacyl-[acyl-carrier-protein] synthase II: B9W14_24255.
2. Acetoacetyl-[acp] <=> (3R)-3-Hydroxybutanoyl-[acyl-carrier protein]. (3R)-3-Hydroxybutanoyl-[acyl-carrier protein] + NADP+ <=> Acetoacetyl-[acp] + NADPH + H+ (R04533, EC 1.1.1.100). Catalysed by 3-oxoacyl-[acyl-carrier protein] reductase: B9W14_15270, B9W14_19290, B9W14_24260, B9W14_21045, B9W14_16465.
3. (3R)-3-Hydroxybutanoyl-[acyl-carrier protein] <=> But-2-enoyl-[acyl-carrier protein]. (3R)-3-Hydroxybutanoyl-[acyl-carrier protein] <=> But-2-enoyl-[acyl-carrier protein] + H2O (R04428, EC 4.2.1.59). Catalysed by 3-hydroxyacyl-[acyl-carrier-protein] dehydratase: B9W14_24245.
4. But-2-enoyl-[acyl-carrier protein] <=> Butyryl-[acp]. Butyryl-[acp] + NAD+ <=> But-2-enoyl-[acyl-carrier protein] + NADH + H+ (R04429, EC 1.3.1.9). Catalysed by enoyl-[acyl-carrier protein] reductase II: B9W14_24270.
5. Butyryl-[acp] + Malonyl-[acyl-carrier protein] => 3-Oxohexanoyl-[acp]. Butyryl-[acp] + Malonyl-[acyl-carrier protein] <=> 3-Oxohexanoyl-[acp] + CO2 + Acyl-carrier protein (R04952, EC 2.3.1.179). Catalysed by 3-oxoacyl-[acyl-carrier-protein] synthase II: B9W14_24255.
6. 3-Oxohexanoyl-[acp] <=> (3R)-3-Hydroxyhexanoyl-[acyl-carrier protein]. (3R)-3-Hydroxyhexanoyl-[acyl-carrier protein] + NADP+ <=> 3-Oxohexanoyl-[acp] + NADPH + H+ (R04953, EC 1.1.1.100). Catalysed by 3-oxoacyl-[acyl-carrier protein] reductase: B9W14_15270, B9W14_19290, B9W14_24260, B9W14_21045, B9W14_16465.
7. (3R)-3-Hydroxyhexanoyl-[acyl-carrier protein] <=> trans-Hex-2-enoyl-[acp]. (3R)-3-Hydroxyhexanoyl-[acyl-carrier protein] <=> trans-Hex-2-enoyl-[acp] + H2O (R04954, EC 4.2.1.59). Catalysed by 3-hydroxyacyl-[acyl-carrier-protein] dehydratase: B9W14_24245.
8. trans-Hex-2-enoyl-[acp] <=> Hexanoyl-[acp]. Hexanoyl-[acp] + NAD+ <=> trans-Hex-2-enoyl-[acp] + NADH + H+ (R04955, EC 1.3.1.9). Catalysed by enoyl-[acyl-carrier protein] reductase II: B9W14_24270.
9. Hexanoyl-[acp] + Malonyl-[acyl-carrier protein] => 3-Oxooctanoyl-[acp]. Hexanoyl-[acp] + Malonyl-[acyl-carrier protein] <=> 3-Oxooctanoyl-[acp] + CO2 + Acyl-carrier protein (R04957, EC 2.3.1.179). Catalysed by 3-oxoacyl-[acyl-carrier-protein] synthase II: B9W14_24255.
10. 3-Oxooctanoyl-[acp] <=> (3R)-3-Hydroxyoctanoyl-[acyl-carrier protein]. (3R)-3-Hydroxyoctanoyl-[acyl-carrier protein] + NADP+ <=> 3-Oxooctanoyl-[acp] + NADPH + H+ (R04536, EC 1.1.1.100). Catalysed by 3-oxoacyl-[acyl-carrier protein] reductase: B9W14_15270, B9W14_19290, B9W14_24260, B9W14_21045, B9W14_16465.
11. (3R)-3-Hydroxyoctanoyl-[acyl-carrier protein] <=> trans-Oct-2-enoyl-[acp]. (3R)-3-Hydroxyoctanoyl-[acyl-carrier protein] <=> trans-Oct-2-enoyl-[acp] + H2O (R04537, EC 4.2.1.59). Catalysed by 3-hydroxyacyl-[acyl-carrier-protein] dehydratase: B9W14_24245.
12. trans-Oct-2-enoyl-[acp] <=> Octanoyl-[acp]. Octanoyl-[acp] + NAD+ <=> trans-Oct-2-enoyl-[acp] + NADH + H+ (R04958, EC 1.3.1.9). Catalysed by enoyl-[acyl-carrier protein] reductase II: B9W14_24270.
13. Octanoyl-[acp] + Malonyl-[acyl-carrier protein] => 3-Oxodecanoyl-[acp]. Octanoyl-[acp] + Malonyl-[acyl-carrier protein] <=> 3-Oxodecanoyl-[acp] + CO2 + Acyl-carrier protein (R04960, EC 2.3.1.179). Catalysed by 3-oxoacyl-[acyl-carrier-protein] synthase II: B9W14_24255.
14. 3-Oxodecanoyl-[acp] <=> (3R)-3-Hydroxydecanoyl-[acyl-carrier protein]. (3R)-3-Hydroxydecanoyl-[acyl-carrier protein] + NADP+ <=> 3-Oxodecanoyl-[acp] + NADPH (R04534, EC 1.1.1.100). Catalysed by 3-oxoacyl-[acyl-carrier protein] reductase: B9W14_15270, B9W14_19290, B9W14_24260, B9W14_21045, B9W14_16465.
15. (3R)-3-Hydroxydecanoyl-[acyl-carrier protein] <=> trans-Dec-2-enoyl-[acp]. (3R)-3-Hydroxydecanoyl-[acyl-carrier protein] <=> trans-Dec-2-enoyl-[acp] + H2O (R04535, EC 4.2.1.59). Catalysed by 3-hydroxyacyl-[acyl-carrier-protein] dehydratase: B9W14_24245.
16. trans-Dec-2-enoyl-[acp] <=> Decanoyl-[acp]. Decanoyl-[acp] + NAD+ <=> trans-Dec-2-enoyl-[acp] + NADH + H+ (R04961, EC 1.3.1.9). Catalysed by enoyl-[acyl-carrier protein] reductase II: B9W14_24270.
17. Decanoyl-[acp] + Malonyl-[acyl-carrier protein] => 3-Oxododecanoyl-[acp]. Decanoyl-[acp] + Malonyl-[acyl-carrier protein] <=> 3-Oxododecanoyl-[acp] + CO2 + Acyl-carrier protein (R04963, EC 2.3.1.179). Catalysed by 3-oxoacyl-[acyl-carrier-protein] synthase II: B9W14_24255.
18. 3-Oxododecanoyl-[acp] <=> (3R)-3-Hydroxydodecanoyl-[acyl-carrier protein]. (3R)-3-Hydroxydodecanoyl-[acyl-carrier protein] + NADP+ <=> 3-Oxododecanoyl-[acp] + NADPH + H+ (R04964, EC 1.1.1.100). Catalysed by 3-oxoacyl-[acyl-carrier protein] reductase: B9W14_15270, B9W14_19290, B9W14_24260, B9W14_21045, B9W14_16465.
19. (3R)-3-Hydroxydodecanoyl-[acyl-carrier protein] <=> trans-Dodec-2-enoyl-[acp]. (3R)-3-Hydroxydodecanoyl-[acyl-carrier protein] <=> trans-Dodec-2-enoyl-[acp] + H2O (R04965, EC 4.2.1.59). Catalysed by 3-hydroxyacyl-[acyl-carrier-protein] dehydratase: B9W14_24245.
20. trans-Dodec-2-enoyl-[acp] <=> Dodecanoyl-[acyl-carrier protein]. Dodecanoyl-[acyl-carrier protein] + NAD+ <=> trans-Dodec-2-enoyl-[acp] + NADH + H+ (R04724, EC 1.3.1.9). Catalysed by enoyl-[acyl-carrier protein] reductase II: B9W14_24270.
21. Dodecanoyl-[acyl-carrier protein] + Malonyl-[acyl-carrier protein] => 3-Oxotetradecanoyl-[acp]. Dodecanoyl-[acyl-carrier protein] + Malonyl-[acyl-carrier protein] <=> 3-Oxotetradecanoyl-[acp] + CO2 + Acyl-carrier protein (R04726, EC 2.3.1.179). Catalysed by 3-oxoacyl-[acyl-carrier-protein] synthase II: B9W14_24255.
22. 3-Oxotetradecanoyl-[acp] <=> (3R)-3-Hydroxytetradecanoyl-[acyl-carrier protein]. (3R)-3-Hydroxytetradecanoyl-[acyl-carrier protein] + NADP+ <=> 3-Oxotetradecanoyl-[acp] + NADPH + H+ (R04566, EC 1.1.1.100). Catalysed by 3-oxoacyl-[acyl-carrier protein] reductase: B9W14_15270, B9W14_19290, B9W14_24260, B9W14_21045, B9W14_16465.
23. (3R)-3-Hydroxytetradecanoyl-[acyl-carrier protein] <=> trans-Tetradec-2-enoyl-[acp]. (3R)-3-Hydroxytetradecanoyl-[acyl-carrier protein] <=> trans-Tetradec-2-enoyl-[acp] + H2O (R04568, EC 4.2.1.59). Catalysed by 3-hydroxyacyl-[acyl-carrier-protein] dehydratase: B9W14_24245.
24. trans-Tetradec-2-enoyl-[acp] <=> Tetradecanoyl-[acp]. Tetradecanoyl-[acp] + NAD+ <=> trans-Tetradec-2-enoyl-[acp] + NADH + H+ (R04966, EC 1.3.1.9). Catalysed by enoyl-[acyl-carrier protein] reductase II: B9W14_24270.
25. Tetradecanoyl-[acp] + Malonyl-[acyl-carrier protein] => 3-Oxohexadecanoyl-[acp]. Tetradecanoyl-[acp] + Malonyl-[acyl-carrier protein] <=> 3-Oxohexadecanoyl-[acp] + CO2 + Acyl-carrier protein (R04968, EC 2.3.1.179). Catalysed by 3-oxoacyl-[acyl-carrier-protein] synthase II: B9W14_24255.
26. 3-Oxohexadecanoyl-[acp] <=> (3R)-3-Hydroxypalmitoyl-[acyl-carrier protein]. (3R)-3-Hydroxypalmitoyl-[acyl-carrier protein] + NADP+ <=> 3-Oxohexadecanoyl-[acp] + NADPH + H+ (R04543, EC 1.1.1.100). Catalysed by 3-oxoacyl-[acyl-carrier protein] reductase: B9W14_15270, B9W14_19290, B9W14_24260, B9W14_21045, B9W14_16465.
27. (3R)-3-Hydroxypalmitoyl-[acyl-carrier protein] <=> trans-Hexadec-2-enoyl-[acp]. (3R)-3-Hydroxypalmitoyl-[acyl-carrier protein] <=> trans-Hexadec-2-enoyl-[acp] + H2O (R04544, EC 4.2.1.59). Catalysed by 3-hydroxyacyl-[acyl-carrier-protein] dehydratase: B9W14_24245.
28. trans-Hexadec-2-enoyl-[acp] <=> Hexadecanoyl-[acp]. Hexadecanoyl-[acp] + NAD+ <=> trans-Hexadec-2-enoyl-[acp] + NADH + H+ (R04969, EC 1.3.1.9). Catalysed by enoyl-[acyl-carrier protein] reductase II: B9W14_24270.

Fatty acid biosynthesis, initiation (module M00082, partly present)
1. Acetyl-CoA <=> Malonyl-CoA. ATP + Acetyl-CoA + HCO3- <=> ADP + Orthophosphate + Malonyl-CoA (R00742, EC 6.4.1.2). Catalysed by acetyl-CoA carboxylase, biotin carboxylase subunit: B9W14_24240; acetyl-CoA carboxylase biotin carboxyl carrier protein: B9W14_24250.
2. Malonyl-CoA => Malonyl-[acyl-carrier protein]. Malonyl-CoA + Acyl-carrier protein <=> CoA + Malonyl-[acyl-carrier protein] (R01626, EC 2.3.1.39). Catalysed by [acyl-carrier-protein] S-malonyltransferase: B9W14_24265.
3. From the substrate of step 1: Acetyl-CoA => Acetyl-[acyl-carrier protein]. Reaction R01624. No gene is listed for this step.
4. Acetyl-[acyl-carrier protein] + Malonyl-[acyl-carrier protein] => Acetoacetyl-[acp]. Reaction R04355 (B9W14_24255), as in step 1 of module M00083.
  Alternative to steps 3-4: Acetyl-CoA + Malonyl-[acyl-carrier protein] => Acetoacetyl-[acp]. Acetyl-CoA + Malonyl-[acyl-carrier protein] <=> Acetoacetyl-[acp] + CoA + CO2 (R10707, EC 2.3.1.180). Catalysed by 3-oxoacyl-[acyl-carrier-protein] synthase III: B9W14_00535, B9W14_24280.

Further reactions
  Hexadecanoic acid => Palmitoyl-CoA. ATP + Hexadecanoic acid + CoA <=> AMP + Palmitoyl-CoA + Diphosphate (R01280, EC 6.2.1.3). Catalysed by long-chain-fatty-acid---CoA ligase: B9W14_01560.
  Acyl-[acyl-carrier protein] + Malonyl-[acyl-carrier protein] => 3-Oxoacyl-[acyl-carrier protein]. Acyl-[acyl-carrier protein] + Malonyl-[acyl-carrier protein] <=> 3-Oxoacyl-[acyl-carrier protein] + CO2 + Acyl-carrier protein (R02768, EC 2.3.1.179). Catalysed by 3-oxoacyl-[acyl-carrier-protein] synthase II: B9W14_24255.
  3-Oxoacyl-[acyl-carrier protein] <=> (3R)-3-Hydroxyacyl-[acyl-carrier protein]. (3R)-3-Hydroxyacyl-[acyl-carrier protein] + NADP+ <=> 3-Oxoacyl-[acyl-carrier protein] + NADPH + H+ (R02767, EC 1.1.1.100). Catalysed by 3-oxoacyl-[acyl-carrier protein] reductase: B9W14_15270, B9W14_19290, B9W14_24260, B9W14_21045, B9W14_16465.
  (3R)-3-Hydroxyacyl-[acyl-carrier protein] <=> trans-2,3-Dehydroacyl-[acyl-carrier protein]. (3R)-3-Hydroxyacyl-[acyl-carrier protein] <=> trans-2,3-Dehydroacyl-[acyl-carrier protein] + H2O (R10208, EC 4.2.1.59). Catalysed by 3-hydroxyacyl-[acyl-carrier-protein] dehydratase: B9W14_24245.
  trans-2,3-Dehydroacyl-[acyl-carrier protein] <=> Acyl-[acyl-carrier protein]. Acyl-[acyl-carrier protein] + NAD+ <=> trans-2,3-Dehydroacyl-[acyl-carrier protein] + NADH + H+ (R01403, EC 1.3.1.9). Catalysed by enoyl-[acyl-carrier protein] reductase II: B9W14_24270.
  Hexadecanoyl-[acp] + Malonyl-[acyl-carrier protein] => 3-Oxostearoyl-[acp]. Hexadecanoyl-[acp] + Malonyl-[acyl-carrier protein] <=> 3-Oxostearoyl-[acp] + Acyl-carrier protein + CO2 (R07762, EC 2.3.1.179). Catalysed by 3-oxoacyl-[acyl-carrier-protein] synthase II: B9W14_24255.
  3-Oxostearoyl-[acp] <=> (3R)-3-Hydroxyoctadecanoyl-[acyl-carrier protein]. 3-Oxostearoyl-[acp] + NADPH + H+ <=> (3R)-3-Hydroxyoctadecanoyl-[acyl-carrier protein] + NADP+ (R07763, EC 1.1.1.100). Catalysed by 3-oxoacyl-[acyl-carrier protein] reductase: B9W14_15270, B9W14_19290, B9W14_24260, B9W14_21045, B9W14_16465.
  (3R)-3-Hydroxyoctadecanoyl-[acyl-carrier protein] <=> (2E)-Octadecenoyl-[acp]. (3R)-3-Hydroxyoctadecanoyl-[acyl-carrier protein] <=> (2E)-Octadecenoyl-[acp] + H2O (R07764, EC 2.3.1.-, 4.2.1.-). Catalysed by 3-hydroxyacyl-[acyl-carrier-protein] dehydratase: B9W14_24245.
  (2E)-Octadecenoyl-[acp] <=> Octadecanoyl-[acyl-carrier protein]. (2E)-Octadecenoyl-[acp] + NADH + H+ <=> Octadecanoyl-[acyl-carrier protein] + NAD+ (R07765, EC 1.3.1.9). Catalysed by enoyl-[acyl-carrier protein] reductase II: B9W14_24270.
  Long-chain fatty acid => Long-chain acyl-CoA. ATP + Long-chain fatty acid + CoA <=> AMP + Diphosphate + Long-chain acyl-CoA (R00390, EC 6.2.1.3). Catalysed by long-chain-fatty-acid---CoA ligase: B9W14_01560.

Other genes on the map
  B9W14_05470: acyl carrier protein [K02078]
  B9W14_01555: acyl carrier protein [K02078]
  B9W14_24275: acyl carrier protein [K02078]

Modules complete in this genome
  beta-Oxidation, acyl-CoA synthesis (M00086)
  Fatty acid biosynthesis, elongation (M00083)
